Pathway: Biotin metabolism - Candidatus Sulfuricurvum sp. RIFRC-1
KEGG pathway sulr00780
Organism: Candidatus Sulfuricurvum sp. RIFRC-1 (Prokaryotes > Bacteria > Campylobacterota > Sulfuricurvum)
Projected from a reference pathway through KEGG orthologs, so not all of it need apply to this organism.
Class: Metabolism > Metabolism of cofactors and vitamins

Biotin (vitamin H or vitamin B7) is the essential cofactor of biotin-dependent carboxylases, such as pyruvate carboxylase and acetyl-CoA carboxylase. Mammals cannot synthesize biotin, while in bacteria, fungi, and plants it is synthesized from pimelate thioester through different pathways. In E. coli and many organisms, pimelate thioester is derived from malonyl-ACP. The pathway starts with the methylation to malonyl-ACP methyl ester, followed by the fatty acid chain elongation cycle to form pimeloyl-ACP methyl ester, which is then demethylated to form pimeloyl-ACP. Pimeloyl-ACP is converted to biotin through the final four steps in the biotin bicyclic ring assembly, which are conserved among biotin-producing organisms. In B. subtilis, biotin is derived from pimeloyl-ACP formed by oxidative cleavage of long-chain acyl-ACPs. Some bacteria synthesize biotin from pimeloyl-CoA derived from pimelate. Biotin is covalently attached to biotin-dependent carboxylase by biotin protein ligase, also known as holocarboxylase synthase in mammals, to form an active holocarboxylase. After degradation of the biotinylated carboxylase into biocytin, it is further degraded by biotinidase to release free biotin, which is recycled in holocarboxylase synthesis. Biotin is catabolized by beta-oxidation of the valeric acid side chain or oxidation of sulfur in the heterocyclic ring.

Biotin biosynthesis, pimeloyl-ACP/CoA => biotin (module M00123, complete in this genome):
1. Pimeloyl-[acyl-carrier protein] => 8-Amino-7-oxononanoate. Pimeloyl-[acyl-carrier protein] + L-Alanine <=> 8-Amino-7-oxononanoate + Acyl-carrier protein + CO2 (R10124, EC 2.3.1.47). Catalysed by 8-amino-7-oxononanoate synthase: B649_10500.
2. New starting compound: Pimeloyl-CoA => 8-Amino-7-oxononanoate. Pimeloyl-CoA + L-Alanine <=> 8-Amino-7-oxononanoate + CoA + CO2 (R03210, EC 2.3.1.47). Catalysed by 8-amino-7-oxononanoate synthase: B649_10500.
3. 8-Amino-7-oxononanoate => 7,8-Diaminononanoate. S-Adenosyl-L-methionine + 8-Amino-7-oxononanoate <=> S-Adenosyl-4-methylthio-2-oxobutanoate + 7,8-Diaminononanoate (R03231, EC 2.6.1.62). Catalysed by adenosylmethionine---8-amino-7-oxononanoate aminotransferase: B649_07765.
4. 7,8-Diaminononanoate => Dethiobiotin. ATP + 7,8-Diaminononanoate + CO2 <=> ADP + Orthophosphate + Dethiobiotin (R03182, EC 6.3.3.3). Catalysed by dethiobiotin synthetase: B649_09235.
5. Dethiobiotin => Biotin. Dethiobiotin + Sulfur donor + 2 S-Adenosyl-L-methionine + 2 e- + 2 H+ <=> Biotin + 2 L-Methionine + 2 5'-Deoxyadenosine (R01078, EC 2.8.1.6). Catalysed by biotin synthase: B649_00635.

Pimeloyl-ACP biosynthesis, BioC-BioH pathway, malonyl-ACP => pimeloyl-ACP (module M00572, partly present):
1. Malonyl-[acyl-carrier protein] => Malonyl-[acp] methyl ester. S-Adenosyl-L-methionine + Malonyl-[acyl-carrier protein] <=> S-Adenosyl-L-homocysteine + Malonyl-[acp] methyl ester (R09543, EC 2.1.1.197). Catalysed by malonyl-CoA O-methyltransferase: B649_11600.
2. Malonyl-[acp] methyl ester => 3-Ketoglutaryl-[acp] methyl ester. Malonyl-[acp] methyl ester + Malonyl-[acyl-carrier protein] <=> 3-Ketoglutaryl-[acp] methyl ester + CO2 + Acyl-carrier protein (R10115, EC 2.3.1.179). Catalysed by 3-oxoacyl-[acyl-carrier-protein] synthase II: B649_01655.
3. 3-Ketoglutaryl-[acp] methyl ester => 3-Hydroxyglutaryl-[acp] methyl ester. 3-Ketoglutaryl-[acp] methyl ester + NADPH + H+ <=> 3-Hydroxyglutaryl-[acp] methyl ester + NADP+ (R10116, EC 1.1.1.100). Catalysed by 3-oxoacyl-[acyl-carrier protein] reductase: B649_01645.
4. 3-Hydroxyglutaryl-[acp] methyl ester => Enoylglutaryl-[acp] methyl ester. 3-Hydroxyglutaryl-[acp] methyl ester <=> Enoylglutaryl-[acp] methyl ester + H2O (R10117, EC 4.2.1.59). Catalysed by 3-hydroxyacyl-[acyl-carrier-protein] dehydratase: B649_03535.
5. Enoylglutaryl-[acp] methyl ester => Glutaryl-[acp] methyl ester. Enoylglutaryl-[acp] methyl ester + NADPH + H+ <=> Glutaryl-[acp] methyl ester + NADP+ (R10118, EC 1.3.1.10). Catalysed by enoyl-[acyl-carrier protein] reductase I: B649_01265.
6. Glutaryl-[acp] methyl ester => 3-Ketopimeloyl-[acp] methyl ester. Glutaryl-[acp] methyl ester + Malonyl-[acyl-carrier protein] <=> 3-Ketopimeloyl-[acp] methyl ester + CO2 + Acyl-carrier protein (R10119, EC 2.3.1.179). Catalysed by 3-oxoacyl-[acyl-carrier-protein] synthase II: B649_01655.
7. 3-Ketopimeloyl-[acp] methyl ester => 3-Hydroxypimeloyl-[acp] methyl ester. 3-Ketopimeloyl-[acp] methyl ester + NADPH + H+ <=> 3-Hydroxypimeloyl-[acp] methyl ester + NADP+ (R10120, EC 1.1.1.100). Catalysed by 3-oxoacyl-[acyl-carrier protein] reductase: B649_01645.
8. 3-Hydroxypimeloyl-[acp] methyl ester => Enoylpimeloyl-[acp] methyl ester. 3-Hydroxypimeloyl-[acp] methyl ester <=> Enoylpimeloyl-[acp] methyl ester + H2O (R10121, EC 4.2.1.59). Catalysed by 3-hydroxyacyl-[acyl-carrier-protein] dehydratase: B649_03535.
9. Enoylpimeloyl-[acp] methyl ester => Pimeloyl-[acyl-carrier protein] methyl ester. Enoylpimeloyl-[acp] methyl ester + NADPH + H+ <=> Pimeloyl-[acyl-carrier protein] methyl ester + NADP+ (R10122, EC 1.3.1.10). Catalysed by enoyl-[acyl-carrier protein] reductase I: B649_01265.
10. Pimeloyl-[acyl-carrier protein] methyl ester => Pimeloyl-[acyl-carrier protein]. Reaction R09725. No gene is listed for this step.

Further reactions:
- 8-Amino-7-(carboxyamino)nonanoate => Dethiobiotin. 8-Amino-7-(carboxyamino)nonanoate + ATP <=> Dethiobiotin + ADP + Orthophosphate (R12934, EC 6.3.3.3). Catalysed by dethiobiotin synthetase: B649_09235.
- Biotin => Biotinyl-5'-AMP. ATP + Biotin <=> Diphosphate + Biotinyl-5'-AMP (R01074, EC 6.3.4.15). Catalysed by BirA family transcriptional regulator, biotin operon repressor / biotin---[acetyl-CoA-carboxylase] ligase: B649_08330.
- Biotinyl-5'-AMP => Holo-[carboxylase]. Biotinyl-5'-AMP + Apo-[carboxylase] <=> AMP + Holo-[carboxylase] (R05145, EC 6.3.4.15). Catalysed by BirA family transcriptional regulator, biotin operon repressor / biotin---[acetyl-CoA-carboxylase] ligase: B649_08330.

Modules complete in this genome:
- Biotin biosynthesis, pimeloyl-ACP/CoA => biotin (M00123)
